L-proline degradation into L-glutamate in Pantoea cypripedii

Class: Amino-acid degradation. Proteins placed by automatic annotation (unreviewed entries).

Sub-pathway: L-glutamate from L-proline
Step 2 of 2: L-glutamate gamma-semialdehyde dehydrogenase (EC 1.2.1.88); proline dehydrogenase (EC 1.5.5.2). Genes: putA (HA50_11495, A0A1X1EVI0)
  L-glutamate 5-semialdehyde + NAD(+) + H2O = L-glutamate + NADH + 2 H(+) [RHEA:30235]
  L-proline + a quinone = (S)-1-pyrroline-5-carboxylate + a quinol + H(+) [RHEA:23784]
